Fatty acid biosynthesis in Paenirhizobium daejeonense

Class: Lipid metabolism. Proteins placed by automatic annotation (unreviewed entries).

Member: enoyl-[acyl-carrier-protein] reductase (NADH) (EC 1.3.1.9). Genes: fabI (G6N76_15490, A0A6M1RUI6), fabI (G6N76_07475, A0A6M1S2W9)
  a 2,3-saturated acyl-[ACP] + NAD(+) = a (2E)-enoyl-[ACP] + NADH + H(+) [RHEA:10240]
Member: beta-ketoacyl-[acyl-carrier-protein] synthase III (EC 2.3.1.180). Genes: fabH (G6N76_12670, A0A6M1RZN9)
  malonyl-[ACP] + acetyl-CoA + H(+) = 3-oxobutanoyl-[ACP] + CO2 + CoA [RHEA:12080]
Member: 3-hydroxyacyl-[acyl-carrier-protein] dehydratase (EC 4.2.1.59); trans-2-decenoyl-[acyl-carrier-protein] isomerase (EC 5.3.3.14). Genes: fabA (G6N76_15500, A0A6M1RTR9)
  a (3R)-hydroxyacyl-[ACP] = a (2E)-enoyl-[ACP] + H2O [RHEA:13097]
  (3R)-hydroxydecanoyl-[ACP] = (2E)-decenoyl-[ACP] + H2O [RHEA:41860]
  (2E)-decenoyl-[ACP] = (3Z)-decenoyl-[ACP] [RHEA:23568]
Member: 3-oxoacyl-[acyl-carrier-protein] reductase (EC 1.1.1.100). Genes: fabG (G6N76_05865, A0A6M1RPH2)
  a (3R)-hydroxyacyl-[ACP] + NADP(+) = a 3-oxoacyl-[ACP] + NADPH + H(+) [RHEA:17397]
Member: beta-ketoacyl-[acyl-carrier-protein] synthase I (EC 2.3.1.41); beta-ketoacyl-[acyl-carrier-protein] synthase II (EC 2.3.1.179). Genes: fabF (G6N76_05855, A0A6M1S229)
  a fatty acyl-[ACP] + malonyl-[ACP] + H(+) = a 3-oxoacyl-[ACP] + holo-[ACP] + CO2 [RHEA:22836]
  (9Z)-hexadecenoyl-[ACP] + malonyl-[ACP] + H(+) = 3-oxo-(11Z)-octadecenoyl-[ACP] + holo-[ACP] + CO2 [RHEA:55040]
Other members. Genes: acpP (G6N76_05860, A0A6M1RYZ4), accB (G6N76_13750, A0A6M1S0B2), G6N76_12080 (A0A6M1S501)
